# Signaling pathways regulating pluripotency of stem cells - Capricornis sumatraensis (Sumatran serow)
KEGG pathway csum04550
Organism: Capricornis sumatraensis (Sumatran serow) (Eukaryotes > Animals > Mammals > Artiodactyla)
Genes are placed on KEGG's reference pathway by orthology. The organism may not use every step.
Class: Cellular Processes > Cellular community - eukaryotes

[Interactions and regulation (reference wiring, genes placed by orthology)]
LIF activates IL6ST.
IL6ST activates JAK1/JAK2/JAK3, GRB2 and PIK3CB group (PIK3CB, PIK3CA, PIK3CD, PIK3R3, PIK3R2, PIK3R1).
PIK3CB group indirectly activates AKT3/AKT1/AKT2.
GRB2 indirectly activates MAP2K1/MAP2K2.
MAP2K1/MAP2K2 activates MAPK3/MAPK1 by phosphorylation.
MAPK3/MAPK1 inhibits TBX3.
TBX3 induces expression of NANOG/138070455 [NANOG].
NANOG/138070455 [NANOG] induces expression of POU5F1.
POU5F1 induces expression of SOX2.
SOX2 induces expression of NANOG/138070455 [NANOG].
JAK1/JAK2/JAK3 activates STAT3.
STAT3 induces expression of KLF4/138089947 [KLF4] and MYC.
KLF4/138089947 [KLF4] induces expression of SOX2.
INHBA group (INHBA, INHBB, INHBC, INHBE) activates ACVR1B group (ACVR1B, ACVR1C, ACVR2A, ACVR2B).
ACVR1B group activates SMAD2/SMAD3.
NODAL activates ACVR1B group.
BMP4 activates BMPR1A/BMPR1B/BMPR2.
BMPR1A/BMPR1B/BMPR2 activates SMAD1/SMAD5/SMAD9.
BMPR1A/BMPR1B/BMPR2 indirectly inhibits MAPK3/MAPK1 and MAPK14 group (MAPK14, MAPK13, MAPK11, MAPK12).
SMAD1/SMAD5/SMAD9 induces expression of ID1 group (ID1, ID2, ID3, ID4).
SMAD1/SMAD5/SMAD9 binds SMAD4.
WNT1 group (WNT1, WNT2B, WNT2, WNT4, WNT5B, WNT5A, WNT6, WNT7B, WNT7A, WNT9B, WNT9A, WNT10A, WNT10B, WNT11, WNT16) activates FZD2 group (FZD2, FZD3, FZD4, FZD5, FZD8, FZD6, FZD7, FZD1, FZD9, FZD10).
FZD2 group activates DVL3/DVL2/DVL1.
DVL3/DVL2/DVL1 inhibits GSK3B.
GSK3B inhibits CTNNB1 by phosphorylation.
CTNNB1 inhibits TCF3.
TCF3 represses expression of ESRRB.
The complex of APC/APC2 + AXIN1/AXIN2 + CTNNB1 activates TCF7.
SMAD2/SMAD3 binds SMAD4.
FGF2 activates FGFR1 group (FGFR1, FGFR2, FGFR3, FGFR4).
FGFR1 group activates HRAS/KRAS/NRAS and PIK3CB group.
HRAS/KRAS/NRAS activates RAF1.
RAF1 activates MAP2K1/MAP2K2 by phosphorylation.
IGF1 activates IGF1R.
IGF1R activates PIK3CB group.
WNT1 group activates FZD2 group.
GSK3B inhibits MYC by phosphorylation.

[Genes]
WNT2B (138073941): wingless-type MMTV integration site family, member 2 [K00182]
WNT2 (138080061): wingless-type MMTV integration site family, member 2 [K00182]
WNT4 (138077025): wingless-type MMTV integration site family, member 4 [K00408]
WNT5B (138078875): wingless-type MMTV integration site family, member 5 [K00444]
WNT5A (138087502): wingless-type MMTV integration site family, member 5 [K00444]
WNT6 (138076995): wingless-type MMTV integration site family, member 6 [K00445]
WNT7B (138079033): wingless-type MMTV integration site family, member 7 [K00572]
WNT7A (138087604): wingless-type MMTV integration site family, member 7 [K00572]
PIK3CB (138077632): phosphatidylinositol-4,5-bisphosphate 3-kinase catalytic subunit alpha/beta/delta [K00922; EC 2.7.1.153]
PIK3CA (138078664): phosphatidylinositol-4,5-bisphosphate 3-kinase catalytic subunit alpha/beta/delta [K00922; EC 2.7.1.153]
PIK3CD (138090579): phosphatidylinositol-4,5-bisphosphate 3-kinase catalytic subunit alpha/beta/delta [K00922; EC 2.7.1.153]
WNT9B (138083663): wingless-type MMTV integration site family, member 9 [K01064]
WNT9A (138086551): wingless-type MMTV integration site family, member 9 [K01064]
WNT10A (138076976): wingless-type MMTV integration site family, member 10 [K01357]
WNT10B (138079056): wingless-type MMTV integration site family, member 10 [K01357]
WNT11 (138093112): wingless-type MMTV integration site family, member 11 [K01384]
WNT16 (138080400): wingless-type MMTV integration site family, member 16 [K01558]
APC (138074083): adenomatosis polyposis coli protein [K02085]
APC2 (138086284): adenomatosis polyposis coli protein [K02085]
CTNNB1 (138087350): catenin beta 1 [K02105]
AXIN1 (138075671): axin 1 [K02157]
FZD2 (138084282): frizzled 2 [K02235]
FZD3 (138081116): frizzled 3 [K02329]
DVL3 (138072666): segment polarity protein dishevelled [K02353]
DVL2 (138083357): segment polarity protein dishevelled [K02353]
DVL1 (138090375): segment polarity protein dishevelled [K02353]
FZD4 (138083027): frizzled 4 [K02354]
FZD5 (138076726): frizzled 5/8 [K02375]
FZD8 (138091534): frizzled 5/8 [K02375]
FZD6 (138088404): frizzled 6 [K02376]
FZD7 (138076581): frizzled 1/7 [K02432]
FZD1 (138079940): frizzled 1/7 [K02432]
TCF7 (138085852): transcription factor 7 [K02620]
PIK3R3 (138072990): phosphoinositide-3-kinase regulatory subunit alpha/beta/delta [K02649]
PIK3R2 (138085299): phosphoinositide-3-kinase regulatory subunit alpha/beta/delta [K02649]
PIK3R1 (138094606): phosphoinositide-3-kinase regulatory subunit alpha/beta/delta [K02649]
HRAS (138083238): GTPase HRas [K02833]
FZD9 (138077020): frizzled 9/10 [K02842]
FZD10 (138094094): frizzled 9/10 [K02842]
GSK3B (138083762): glycogen synthase kinase 3 beta [K03083; EC 2.7.11.26]
WNT1 (138079256): wingless-type MMTV integration site family, member 1 [K03209]
FGFR1 (138079229): fibroblast growth factor receptor 1 [K04362; EC 2.7.10.1]
GRB2 (138083143): growth factor receptor-bound protein 2 [K04364]
RAF1 (138087579): RAF proto-oncogene serine/threonine-protein kinase [K04366; EC 2.7.11.1]
MAP2K1 (138071502): mitogen-activated protein kinase kinase 1 [K04368; EC 2.7.12.2]
MAP2K2 (138085478): mitogen-activated protein kinase kinase 2 [K04369; EC 2.7.12.2]
MAPK3 (138075362): mitogen-activated protein kinase 1/3 [K04371; EC 2.7.11.24]
MAPK1 (138093481): mitogen-activated protein kinase 1/3 [K04371; EC 2.7.11.24]
MYC (138088435): Myc proto-oncogene protein [K04377]
AXIN2 (138083965): axin 2 [K04385]
MAPK14 (138069551): p38 MAP kinase [K04441; EC 2.7.11.24]
MAPK13 (138069798): p38 MAP kinase [K04441; EC 2.7.11.24]
MAPK11 (138077601): p38 MAP kinase [K04441; EC 2.7.11.24]
MAPK12 (138078430): p38 MAP kinase [K04441; EC 2.7.11.24]
JAK2 (138080867): Janus kinase 2 [K04447; EC 2.7.10.2]
AKT3 (138090166): RAC serine/threonine-protein kinase [K04456; EC 2.7.11.1]
AKT1 (138095368): RAC serine/threonine-protein kinase [K04456; EC 2.7.11.1]
AKT2 (138095815): RAC serine/threonine-protein kinase [K04456; EC 2.7.11.1]
SMAD2 (138097666): mothers against decapentaplegic homolog 2 [K04500]
SMAD4 (138097418): mothers against decapentaplegic homolog 4 [K04501]
BMP4 (138072841): bone morphogenetic protein 4 [K04662]
NODAL (138087847): nodal [K04666]
INHBA (138080118): inhibin beta A chain [K04667]
ACVR2A (138075574): activin receptor type-2A [K04670; EC 2.7.11.30]
BMPR2 (138076066): bone morphogenetic protein receptor type-2 [K04671; EC 2.7.11.30]
BMPR1A (138087396): bone morphogenetic protein receptor type-1A [K04673; EC 2.7.11.30]
SMAD1 (138093468): mothers against decapentaplegic homolog 1 [K04676]
ID1 (138091705): DNA-binding protein inhibitor ID1 [K04680]
STAT3 (138082881): signal transducer and activator of transcription 3 [K04692]
IL6ST (138094337): interleukin 6 signal transducer [K05060]
IGF1R (138094861): insulin-like growth factor 1 receptor [K05087; EC 2.7.10.1]
FGFR2 (138070539): fibroblast growth factor receptor 2 [K05093; EC 2.7.10.1]
FGFR3 (138081943): fibroblast growth factor receptor 3 [K05094; EC 2.7.10.1]
FGFR4 (138085434): fibroblast growth factor receptor 4 [K05095; EC 2.7.10.1]
LIF (138093580): leukemia inhibitory factor [K05419]
IGF1 (138077911): insulin-like growth factor 1 [K05459]
KRAS (138079170): GTPase KRas [K07827]
NRAS (138070578): GTPase NRas [K07828]
ONECUT1 (138074278): one cut domain, family member 1 (hepatocyte nuclear factor 6) [K08026]
PAX6 (138092389): paired box protein 6 [K08031]
ESRRB (138073500): estrogen-related receptor beta [K08553]
TCF3 (138085186): transcription factor E2-alpha [K09063]
HAND1 (138086501): heart-and neural crest derivatives-expressed protein 1 [K09071]
NEUROG1 (138085126): neurogenin 1 [K09081]
HOXD1 (138077096): homeobox protein HoxA/B/D1 [K09301]
HOXA1 (138080376): homeobox protein HoxA/B/D1 [K09301]
HOXB1 (138084790): homeobox protein HoxA/B/D1 [K09301]
OTX1 (138087972): homeobox protein OTX1 [K09326]
HESX1 (138087863): homeobox protein expressed in ES cells 1 [K09354]
POU5F1 (138069527): POU domain transcription factor, class 5 [K09367]
ISL1 (138094644): insulin gene enhancer protein ISL-1 [K09370]
ZFHX3 (138096198): zinc finger homeobox protein 3 [K09378]
138070455: homeobox protein Nanog [K10164]
NANOG (138078980): homeobox protein Nanog [K10164]
TBX3 (138093670): T-box protein 3 [K10177]
RIF1 (138075697): telomere-associated protein RIF1 [K11138]
JAK1 (138072824): Janus kinase 1 [K11217; EC 2.7.10.2]
JAK3 (138085561): Janus kinase 3 [K11218; EC 2.7.10.2]
KAT6A (138078414): histone acetyltransferase MYST3 [K11305; EC 2.3.1.48]
SETDB1 (138074234): [histone H3]-N6,N6-dimethyl-lysine9 N-methyltransferase [K11421; EC 2.1.1.366]
BMI1 (138091060): polycomb group RING finger protein 4 [K11459]
PCGF6 (138070357): polycomb group RING finger protein 6 [K11470]
JARID2 (138069799): protein Jumonji [K11478]
PCGF3 (138081900): polycomb group RING finger protein 3 [K11488]
PCGF5 (138070436): polycomb group RING finger protein 5 [K11489]
ACVR1B (138078843): activin receptor type-1B [K13567; EC 2.7.11.30]
ACVR1C (138076753): activin receptor type-1C [K13568; EC 2.7.11.30]
BMPR1B (138082406): bone morphogenetic protein receptor type-1B [K13578; EC 2.7.11.30]
ACVR2B (138087221): activin receptor type-2B [K13596; EC 2.7.11.30]
SMARCAD1 (138081915): SWI/SNF-related matrix-associated actin-dependent regulator of chromatin subfamily A containing DEAD/H box 1 [K14439; EC 5.6.2.-]
MEIS1 (138082838): homeobox protein Meis1 [K15613]
SMAD5 (138085337): mothers against decapentaplegic homolog 5 [K16790]
SMAD9 (138089101): mothers against decapentaplegic homolog 9 [K16791]
SOX2 (138088024): transcription factor SOX2 (SOX group B) [K16796]
ID2 (138078284): DNA-binding protein inhibitor ID2 [K17693]
ID3 (138076601): DNA-binding protein inhibitor ID3 [K17694]
ID4 (138069384): DNA-binding protein inhibitor ID4 [K17695]
KLF4 (138081266): krueppel-like factor 4 [K17846]
138089947: krueppel-like factor 4 [K17846]
MYF5 (138079182): myogenic factor 5 [K18484]
ZIC3 (138071309): zinc finger protein ZIC 3 [K18487]
DLX5 (138080391): homeobox protein DLX5 [K18489]
ESX1 (138070678): homeobox protein ESX1 [K18491]
LHX5 (138094070): LIM homeobox protein 5 [K18493]
FGF2 (138093753): fibroblast growth factor 2 [K18497]
SKIL (138078326): Ski-like protein [K18499]
INHBB (138076750): inhibin beta B chain [K22687]
INHBC (138078190): inhibin beta C chain [K22688]
INHBE (138079050): inhibin beta E chain [K22689]
SMAD3 (138073032): mothers against decapentaplegic homolog 3 [K23605]
